Organism: Bos taurus

Inferred computationally, by protein orthology, from the curated human pathway; names of forms and residue numbers follow that pathway's proteins.

Steps, following the curated links (steps without a link are placed after those that make their inputs), forming a cycle whose starting point here is arbitrary:

1. 1-acyl LPC is acylated to PC by LPCAT
Inputs: 1-acyl LPC [endoplasmic reticulum membrane] + acyl-CoA [cytosol]
Outputs: PC [endoplasmic reticulum membrane] + CoA-SH [cytosol]
Enzyme or catalyst: LPCAT [endoplasmic reticulum membrane], 1-acylglycerol-3-phosphate O-acyltransferase activity (EC 2.3.1.51)
Where:
  1-acyl LPC = 1-O-acyl-sn-glycero-3-phosphocholine(1+)
  PC = 1,2-diacyl-sn-glycero-3-phosphocholine
  CoA-SH = coenzyme A(4-)
  LPCAT = any of LPCAT1, LPCAT2, LPCAT3, LPCAT4, F1MH02
PMID: 18458083, 16864775, 16704971, 17182612, 18772128, 16243729, 18195019
Leads to: step 2, step 5, step 4
Leads on, in another pathway, to: STARD10 binds LPCAT1 and PC; PC is hydrolyzed to PA and choline by PLD1/2; PC is converted to PS by PTDSS1

2. PC is hydrolysed to 2-acyl LPC by PLA2[7]
Inputs: PC [endoplasmic reticulum membrane] + H2O [cytosol]
Outputs: LCFA(-) [endoplasmic reticulum membrane] + 2-acyl LPC [endoplasmic reticulum membrane]
Enzyme or catalyst: PLA2(7) [cytosol], glycerophospholipid phospholipase A1 activity (EC 3.1.1.32)
Where:
  LCFA(-) = long-chain fatty acid anion
  2-acyl LPC = 2-acyl-sn-glycero-3-phosphocholine(1+)
  PLA2(7) = any of PLA2G4A:Ca2+, PLA2G4B, PLA2G4D, PLA2G4E, PLA2G4F
  PLA2G4A:Ca2+ = complex of 2 Ca2+, PLA2G4A
PMID: 20705608
Follows, from another pathway: CDP-Cho and DAG are converted to PC by CEPT1 at the ER membrane; PC is exchanged with PI by PITPNB
Leads to: step 3
Leads on, in another pathway, to: 2-acyl LPC is hydrolyzed to GPCho by PLA2[8]

3. 2-acyl LPC is acylated to PC by LPCAT
Inputs: 2-acyl LPC [endoplasmic reticulum membrane] + acyl-CoA [cytosol]
Outputs: PC [endoplasmic reticulum membrane] + CoA-SH [cytosol]
Enzyme or catalyst: LPCAT [endoplasmic reticulum membrane], 2-acylglycerol-3-phosphate O-acyltransferase activity (EC 2.3.1.52)
PMID: 18458083, 16864775, 16704971, 17182612, 18772128, 16243729, 18195019
Leads to: step 2, step 5, step 4
Leads on, in another pathway, to: STARD10 binds LPCAT1 and PC; PC is hydrolyzed to PA and choline by PLD1/2; PC is converted to PS by PTDSS1

4. PC is hydrolyzed to 1-acyl LPC by PLA2[6]
Inputs: PC [endoplasmic reticulum membrane] + H2O [cytosol]
Outputs: 1-acyl LPC [endoplasmic reticulum membrane] + LCFA(-) [endoplasmic reticulum membrane]
Enzyme or catalyst: PLA2(6) [endoplasmic reticulum membrane], A2-type glycerophospholipase activity (EC 3.1.1.4)
Where:
  PLA2(6) = any of PNPLA8, PLA2G2A:Ca2+
  PLA2G2A:Ca2+ = complex of PLA2G2A, Ca2+
PMID: 20705608, 9705332, 2925608, 19501189, 10085124, 15695510, 15944408, 12359733
Follows, from another pathway: CDP-Cho and DAG are converted to PC by CEPT1 at the ER membrane; PC is exchanged with PI by PITPNB
Leads to: step 1
Leads on, in another pathway, to: 1-acyl LPC is hydrolyzed to GPCho by PLA2[8]

5. PC is hydrolyzed to 1-acyl LPC by PLA2[5]
Inputs: PC [endoplasmic reticulum membrane] + H2O [cytosol]
Outputs: 1-acyl LPC [endoplasmic reticulum membrane] + LCFA(-) [endoplasmic reticulum membrane]
Enzyme or catalyst: PLA2(5) [cytosol], A2-type glycerophospholipase activity (EC 3.1.1.4)
Where:
  PLA2(5) = any of PLA2G4A:Ca2+, PLA2G4B, PLA2G4D, PLA2G4F, PLA2G6, PLA2G16, PLBD1
PMID: 9705332, 14709560, 10085124, 1904318, 18614531, 15944408, 10336645, 20705608, 19501189, 9417066, 10092647, 19019078, 10358058, 8083230
Follows, from another pathway: CDP-Cho and DAG are converted to PC by CEPT1 at the ER membrane; PC is exchanged with PI by PITPNB
Leads to: step 1
Leads on, in another pathway, to: 1-acyl LPC is hydrolyzed to GPCho by PLA2[8]

6. PC is hydrolyzed to 1-acyl LPC by PLB1
Inputs: PC [plasma membrane] + H2O [extracellular region]
Outputs: 1-acyl LPC [plasma membrane] + LCFA(-) [plasma membrane]
Enzyme or catalyst: A0A3Q1LP79 [plasma membrane], A2-type glycerophospholipase activity (EC 3.1.1.4)
PMID: 12150957, 1618844

7. PC is hydrolyzed to 1-acyl LPC by PLA2[16]
Inputs: PC [plasma membrane] + H2O [extracellular region]
Outputs: 1-acyl LPC [plasma membrane] + LCFA(-) [plasma membrane]
Enzyme or catalyst: PLA2(16) [extracellular region], A2-type glycerophospholipase activity (EC 3.1.1.4)
Inhibited by: PLA2R1(21-?) [extracellular region]
Where:
  PLA2(16) = any of PLA2G1B:Ca2+, PLA2G2A:Ca2+, PLA2G2D:Ca2+, PLA2G2E:Ca2+, PLA2G2F:Ca2+, PLA2G3:Ca2+, PLA2G5:Ca2+, PLA2G10:Ca2+, PLA2G12A:Ca2+
  PLA2G1B:Ca2+ = complex of PLA2G1B, Ca2+
  PLA2G2D:Ca2+ = complex of PLA2G2D (PLA2G2D1), Ca2+
  PLA2G2E:Ca2+ = complex of PLA2G2E, Ca2+
  PLA2G2F:Ca2+ = complex of A0A3Q1MFE1, Ca2+
  PLA2G3:Ca2+ = complex of PLA2G3, Ca2+
  PLA2G5:Ca2+ = complex of PLA2G5, Ca2+
  PLA2G10:Ca2+ = complex of Ca2+, PLA2G10 homologue E1BGU4
  PLA2G12A:Ca2+ = complex of PLA2G12A, Ca2+
PMID: 12161451, 2925608, 8300559, 7060561, 10681567, 12522102, 15863501, 11830583, 10455175, 11031251, 9188469, 11112443, 12359733

8. THEM86B hydrolyses PMCHO, PMETAM
Inputs: H2O [cytosol] + PMCHO, PMETAM [endoplasmic reticulum membrane]
Outputs: GPCHO, GPETAM [endoplasmic reticulum membrane] + fatty aldehyde [cytosol]
Enzyme or catalyst: TMEM86B [endoplasmic reticulum membrane], ether hydrolase activity (EC 3.3.2)
Where:
  PMCHO, PMETAM = any of PMCHO, PMETAM
  PMCHO = 1-O-(alk-1-enyl)-2-O-acyl-sn-glycero-3-phosphocholine
  PMETAM = 1-(alk-1-enyl)-2-acyl-sn-glycero-3-phosphoethanolamine
  GPCHO, GPETAM = any of GPCHO, GPETAM
  GPCHO = glycerophosphocholine
  GPETAM = glycerophosphoethanolamine
PMID: 21515882, 26463208

Participating genes (26): A0A3Q1LP79, A0A3Q1MFE1, E1BGU4, F1MH02, LPCAT1, LPCAT2, LPCAT3, LPCAT4, PLA2G12A, PLA2G16, PLA2G1B, PLA2G2A, PLA2G2D1, PLA2G2E, PLA2G3, PLA2G4A, PLA2G4B, PLA2G4D, PLA2G4E, PLA2G4F, PLA2G5, PLA2G6, PLA2R1, PLBD1, PNPLA8, TMEM86B

Name of the pathway: Acyl chain remodelling of PC
Reactome R-BTA-1482788; GO: phosphatidylcholine acyl-chain remodeling (GO:0036151)

Part of: Glycerophospholipid biosynthesis

PMID: 20705608, 18458083, 18195019, 12359733